Furfural degradation - Paraburkholderia xenovorans LB400
KEGG pathway bxe00365
Organism: Paraburkholderia xenovorans LB400 (Prokaryotes > Bacteria > Betaproteobacteria > Paraburkholderia)
Genes are placed on KEGG's reference pathway by orthology. The organism may not use every step.
Class: Metabolism > Xenobiotics biodegradation and metabolism

## Reactions
- Furfural => 2-Furoate. Furfural + H2O + Oxygen <=> 2-Furoate + Hydrogen peroxide (R10212). Catalysed by 5-(hydroxymethyl)furfural/furfural oxidase: Bxe_B1504.
- 2-Furoate => 2-Furoyl-CoA. ATP + 2-Furoate + CoA <=> AMP + Diphosphate + 2-Furoyl-CoA (R02986, EC 6.2.1.31). Catalysed by 2-furoate---CoA ligase: Bxe_A2076.
- 2-Furoyl-CoA => S-(5-Hydroxy-2-furoyl)-CoA. 2-Furoyl-CoA + Acceptor + H2O <=> S-(5-Hydroxy-2-furoyl)-CoA + Reduced acceptor (R02987, EC 1.3.99.8). Catalysed by 2-furoyl-CoA dehydrogenase large subunit: Bxe_A2073; 2-furoyl-CoA dehydrogenase FAD binding subunit: Bxe_A2074; 2-furoyl-CoA dehydrogenase 2Fe-2S iron sulfur subunit: Bxe_A2075.
- 2-Oxoglutaryl-CoA => 2-Oxoglutarate. 2-Oxoglutaryl-CoA + H2O <=> 2-Oxoglutarate + CoA (R10210). Catalysed by 2-oxoglutaroyl-CoA hydrolase: Bxe_A2077.
- 5-Hydroxymethyl-2-furaldehyde => 2,5-Furandicarboxylate. 5-Hydroxymethyl-2-furaldehyde + 3 Oxygen + 2 H2O <=> 2,5-Furandicarboxylate + 3 Hydrogen peroxide (R10858, EC 1.1.3.47). Catalysed by 5-(hydroxymethyl)furfural/furfural oxidase: Bxe_B1504.
- 2,5-Furandicarboxylate => 2-Furoate. 2,5-Furandicarboxylate <=> 2-Furoate + CO2 (R10213). Catalysed by 2,5-furandicarboxylate decarboxylase 1: Bxe_A2071; 2,5-furandicarboxylate decarboxylase 2: Bxe_A2072.

## Compounds on the reference map, across all species
2-Oxoglutarate; 2-Furoyl-CoA; 2-Furoate; S-(5-Hydroxy-2-furoyl)-CoA; 5-Hydroxymethyl-2-furaldehyde; Furfural; Furfuryl alcohol; 5-Hydroxymethylfurfuryl alcohol; 2-Oxoglutaryl-CoA; 2,5-Furandicarboxylate

## Related pathways
- Citrate cycle (TCA cycle)
